Molybdopterin biosynthesis in Coraliomargarita akajimensis DSM 45221

Class: Cofactor biosynthesis. Proteins placed by automatic annotation (unreviewed entries).

Member: molybdopterin molybdotransferase (EC 2.10.1.1). Genes: Caka_0336 (D5EMF5)
  adenylyl-molybdopterin + molybdate = Mo-molybdopterin + AMP + H(+) [RHEA:35047]
Member: GTP 3',8-cyclase (EC 4.1.99.22). Genes: moaA (Caka_0337, D5EMF6)
  GTP + AH2 + S-adenosyl-L-methionine = (8S)-3',8-cyclo-7,8-dihydroguanosine 5'-triphosphate + 5'-deoxyadenosine + L-methionine + A + H(+) [RHEA:49576]
Other members. Genes: Caka_0332 (D5EMF1), Caka_0334 (D5EMF3)
